S-adenosylmethioninamine biosynthesis in Trichoplusia ni

Class: Amine and polyamine biosynthesis. Proteins placed by automatic annotation (unreviewed entries).

Sub-pathway: S-adenosylmethioninamine from S-adenosyl-L-methionine
Step 1 of 1: adenosylmethionine decarboxylase (EC 4.1.1.50). Genes: LOC113503990 (A0A7E5WP75)
  S-adenosyl-L-methionine + H(+) = S-adenosyl 3-(methylsulfanyl)propylamine + CO2 [RHEA:15981]
